Organism: Paenibacillus oryzae. Proteins placed by automatic annotation (unreviewed entries).

Sub-pathway: XMP from IMP
Step 1 of 1: IMP dehydrogenase (EC 1.1.1.205). Genes: guaB (A7K91_00050, A0A1A5YM71)
  IMP + NAD(+) + H2O = XMP + NADH + H(+) [RHEA:11708]

Pathway: XMP biosynthesis via de novo pathway (purine metabolism) in Paenibacillus oryzae.
